Glycine biosynthesis in Magnetospirillum fulvum

Class: Amino-acid biosynthesis. Proteins placed by automatic annotation (unreviewed entries).

Sub-pathway: glycine from L-serine
Step 1 of 1: glycine hydroxymethyltransferase (EC 2.1.2.1). Genes: glyA (SAMN04244559_00329, A0A1H6GR44), glyA (SAMN04244559_03070, A0A1H6JGI1)
  (6R)-5,10-methylene-5,6,7,8-tetrahydrofolate + glycine + H2O = (6S)-5,6,7,8-tetrahydrofolate + L-serine [RHEA:15481]
